A KEGG organism pathway
Organism: Tessaracoccus lacteus (Prokaryotes > Bacteria > Actinomycetota > Tessaracoccus)
The steps and any description are KEGG's general ones. This genome's genes are matched to them by orthology.
Only part of this genome's gene assignments is listed here.

Reaction sequence 1 (genes listed for only part of it)
1) Propanoyl-CoA => (S)-Methylmalonyl-CoA. Reaction R01859.
2) (S)-Methylmalonyl-CoA => (R)-Methylmalonyl-CoA. (R)-Methylmalonyl-CoA <=> (S)-Methylmalonyl-CoA (R02765, EC 5.1.99.1). Catalysed by methylmalonyl-CoA/ethylmalonyl-CoA epimerase: mce (QH948_07745).
3) (R)-Methylmalonyl-CoA <=> Succinyl-CoA (R00833, EC 5.4.99.2). Catalysed by methylmalonyl-CoA mutase: scpA (QH948_01715), mutA (QH948_01720).

Further reactions
(2S)-Ethylmalonyl-CoA <=> (2R)-Ethylmalonyl-CoA (R09979, EC 5.1.99.1). Catalysed by methylmalonyl-CoA/ethylmalonyl-CoA epimerase: mce.
Glyoxylate + L-Glutamate => 2-Oxoglutarate + Glycine. Glycine + 2-Oxoglutarate <=> Glyoxylate + L-Glutamate (R00372, EC 2.6.1.-). Catalysed by 2-aminoadipate transaminase: QH948_00230.
Glyoxylate => Glycine. L-Alanine + Glyoxylate <=> Pyruvate + Glycine (R00369, EC 2.6.1.-). Catalysed by 2-aminoadipate transaminase: QH948_00230.
Glycine => L-Serine. 5,10-Methylenetetrahydrofolate + Glycine + H2O <=> Tetrahydrofolate + L-Serine (R00945, EC 2.1.2.1). Catalysed by glycine hydroxymethyltransferase: QH948_11770.
Glycine => Ammonia. Glycine + Tetrahydrofolate + NAD+ <=> 5,10-Methylenetetrahydrofolate + Ammonia + CO2 + NADH + H+ (R01221, EC 1.4.1.27). Catalysed by dihydrolipoyl dehydrogenase: lpdA (QH948_06695), lpdA (QH948_11880).
Acetyl-CoA + Oxaloacetate <=> Citrate. Citrate + CoA <=> Acetyl-CoA + H2O + Oxaloacetate (R00351, EC 2.3.3.1). Catalysed by citrate synthase: QH948_01105.
Citrate <=> cis-Aconitate. Citrate <=> cis-Aconitate + H2O (R01325, EC 4.2.1.3). Catalysed by aconitate hydratase A / 2-methylisocitrate dehydratase: acnA (QH948_06500).
cis-Aconitate <=> Isocitrate. Isocitrate <=> cis-Aconitate + H2O (R01900, EC 4.2.1.3). Catalysed by aconitate hydratase A / 2-methylisocitrate dehydratase: acnA.
D-Glycerate => 2-Phospho-D-glycerate. D-Glycerate + ATP <=> 2-Phospho-D-glycerate + ADP (R08572, EC 2.7.1.165). Catalysed by glycerate 2-kinase: QH948_09815.
Ethylene glycol <=> Glycolaldehyde. Ethylene glycol + NAD+ <=> Glycolaldehyde + NADH + H+ (R01781, EC 1.1.1.77). Catalysed by lactaldehyde reductase: fucO (QH948_12290).

Name of this pathway: Glyoxylate and dicarboxylate metabolism - Tessaracoccus lacteus
KEGG pathway tls00630
Class: Metabolism > Carbohydrate metabolism
